MapMan bin: Lipid metabolism > lipid degradation > glycerol metabolism > NAD-dependent glycerol-3-phosphate dehydrogenase
Species: Olea europaea
Database: MapMan bin assignment (PLAZA 5.0)
Identifier: 5.7.4.3
Parent bin: Lipid metabolism > lipid degradation > glycerol metabolism

Genes assigned to this bin (5):
Oeu017929.1, Oeu019444.1, Oeu027354.1, Oeu027355.1, Oeu035502.1
